Organism: Desulfosporosinus lacus DSM 15449. Proteins placed by automatic annotation (unreviewed entries).

Sub-pathway: XMP from IMP
Step 1 of 1: IMP dehydrogenase (EC 1.1.1.205). Genes: guaB (SAMN02746098_01772, A0A1M5WTF1)
  IMP + NAD(+) + H2O = XMP + NADH + H(+) [RHEA:11708]

Pathway: XMP biosynthesis via de novo pathway (purine metabolism) in Desulfosporosinus lacus DSM 15449.
